Inorganic Ion Transport and Metabolism in Leucobacter chromiiresistens JG 31
Subsystem of EMBL GEMs Leucobacter chromiiresistens JG 31, a genome-scale metabolic model of Leucobacter chromiiresistens JG 31. It holds 32 reactions and 15 genes.
The model file names no subsystems; reactions are grouped by the subsystem or pathway that their identifiers have in BiGG, VMH, KEGG or MetaCyc, so a group may be only a fragment of its pathway.

reaction | equation | compartment | EC | gene rule | PMID
CU2abcpp: Copper (Cu+2) ABC transporter (periplasm) | ATP [cytosol] + Cu2+ [cytosol] + H2O [cytosol] -> ADP [cytosol] + H+ [cytosol] + Phosphate [cytosol] + Cu2+ [periplasm] | several | 3.6.3.4 | WP_010155381.1 | -
FDMO2: FMNH2-dependent monooxygenase (methanesulfonate) | Reduced FMN + Methanesulfonate + O2 -> Formaldehyde + FMN + H+ + H2O + Sulfite | cytosol | 1.14.14.5 | WP_010157029.1 or WP_010157434.1 | -
FEENTERabcpp: Fe-enterobactin transport via ABC system (periplasm) | ATP [cytosol] + H2O [cytosol] + Fe-enterobactin [periplasm] -> ADP [cytosol] + Fe-enterobactin [cytosol] + H+ [cytosol] + Phosphate [cytosol] | several | 3.6.3.34 | - | -
FEENTERR1: Fe-enterobactin reduction (Fe(III)-unloading) | FADH2 + 2 Fe-enterobactin -> 2 Enterochelin + FAD + 2 Fe2+ + 2 H+ | cytosol | - | - | -
FE2t3pp: Iron (Fe+2) transport out via proton antiport (periplasm) | Fe2+ [cytosol] + H+ [periplasm] -> H+ [cytosol] + Fe2+ [periplasm] | several | - | - | -
FE2abcpp: Iron (II) transport via ABC system (periplasm) | ATP [cytosol] + H2O [cytosol] + Fe2+ [periplasm] -> ADP [cytosol] + Fe2+ [cytosol] + H+ [cytosol] + Phosphate [cytosol] | several | - | WP_010155544.1 | -
FEROpp: Ferroxidase | 4 Fe2+ + 4 H+ + O2 -> 4 Fe3+ + 2 H2O | periplasm | 1.16.3.1 | WP_081473374.1 | -
FEENTERtex: Enterochelin transport (secretion periplasm) | Enterochelin [periplasm] + H+ [periplasm] -> H+ [cytosol] + Enterochelin [extracellular space] | several | - | - | -
HG2abcpp: Mercury (Hg+2) ABC transporter (periplasm) | ATP [cytosol] + H2O [cytosol] + Hg2+ [cytosol] -> ADP [cytosol] + H+ [cytosol] + Phosphate [cytosol] + Hg2+ [periplasm] | several | - | WP_010155381.1 | -
Kt3pp: Potassium transport out via proton antiport (periplasm) | Potassium [cytosol] + H+ [periplasm] -> H+ [cytosol] + Potassium [periplasm] | several | - | WP_010157712.1 | -
MG2uabcpp: Magnesium (Mg+2) ABC transporter (ubtake, periplasm) | ATP [cytosol] + H2O [cytosol] + Magnesium [periplasm] -> ADP [cytosol] + H+ [cytosol] + Magnesium [cytosol] + Phosphate [cytosol] | several | 3.6.3.2 | WP_010156858.1 | -
NAt3_2pp: Sodium proton antiporter (H:NA is 2) (periplasm) | Sodium [cytosol] + 2 H+ [periplasm] -> 2 H+ [cytosol] + Sodium [periplasm] | several | - | WP_010154907.1 or WP_010155193.1 | -
NAt3pp: Sodium transport out via proton antiport (cytoplasm to periplasm) | Sodium [cytosol] + H+ [periplasm] -> H+ [cytosol] + Sodium [periplasm] | several | - | WP_010157712.1 | -
NH4tpp: Ammonia reversible transport (periplasm) | Ammonium [periplasm] <-> Ammonium [cytosol] | several | - | none (spontaneous) | -
O2tpp: O2 transport via diffusion (periplasm) | O2 [periplasm] <-> O2 [cytosol] | several | - | none (spontaneous) | -
SALCHS4FEabcpp: Salmochelin S4 Fe III transport via ABC system periplasm | ATP [cytosol] + H2O [cytosol] + Salmochelin-S4-Fe-III [periplasm] -> ADP [cytosol] + H+ [cytosol] + Phosphate [cytosol] + Salmochelin-S4-Fe-III [cytosol] | several | - | - | -
SALCHS4FER1: Salmochelin S4 Fe III reduction Fe III unloading | FADH2 + 2 Salmochelin-S4-Fe-III -> FAD + 2 Fe2+ + 2 H+ + 2 Salmochelin-S4 | cytosol | - | - | -
SALCHS4tex: Salmochelin S4 transport secretion periplasm | H+ [periplasm] + Salmochelin-S4 [periplasm] -> H+ [cytosol] + Salmochelin-S4 [extracellular space] | several | - | - | -
CD2abcpp: Cadmium (Cd+2) ABC transporter (periplasm) | ATP [cytosol] + Cadmium [cytosol] + H2O [cytosol] -> ADP [cytosol] + H+ [cytosol] + Phosphate [cytosol] + Cadmium [periplasm] | several | 3.6.3.46 | WP_010155381.1 | -
CD2tpp: Cadmium (+2) transport in via permease (no H+) | Cadmium [periplasm] -> Cadmium [cytosol] | several | - | - | -
CD2t3pp: Cadmium (Cd+2) transport out via proton antiport (periplasm) | Cadmium [cytosol] + H+ [periplasm] -> H+ [cytosol] + Cadmium [periplasm] | several | - | WP_010155327.1 or WP_010155643.1 or WP_010155952.1 | -
COBALT2abcpp: Cobalt (Co+2) ABC transporter (periplasm) | ATP [cytosol] + Co2+ [cytosol] + H2O [cytosol] -> ADP [cytosol] + H+ [cytosol] + Phosphate [cytosol] + Co2+ [periplasm] | several | - | WP_010155381.1 | -
COBALT2tpp: Cobalt transport in via permease (no H+) | Co2+ [periplasm] -> Co2+ [cytosol] | several | - | - | -
COBALT2t3pp: Cobalt (Co+2) transport out via proton antiport (periplasm) | Co2+ [cytosol] + H+ [periplasm] -> H+ [cytosol] + Co2+ [periplasm] | several | - | WP_010155327.1 or WP_010155643.1 or WP_010155952.1 | -
MN2t3pp: Manganese (Mn+2) transport out via proton antiport (periplasm) | Mn2+ [cytosol] + H+ [periplasm] -> H+ [cytosol] + Mn2+ [periplasm] | several | - | WP_010155327.1 or WP_010155643.1 or WP_010155952.1 | -
MNabc_1: Manganese Mn2 transport via ABC system periplasm | ATP [cytosol] + H2O [cytosol] + Mn2+ [periplasm] -> ADP [cytosol] + H+ [cytosol] + Mn2+ [cytosol] + Phosphate [cytosol] | several | 3.6.3.35 | WP_010155217.1 and WP_010157849.1 and WP_040505580.1 | -
NI2abcpp: Nickle (Ni+2) ABC transporter (periplasm) | ATP [cytosol] + H2O [cytosol] + Nickel [cytosol] -> ADP [cytosol] + H+ [cytosol] + Phosphate [cytosol] + Nickel [periplasm] | several | 3.6.3.24 | WP_010155381.1 | -
NI2tpp: Nickel (+2) transport in via permease (no H+) | Nickel [periplasm] -> Nickel [cytosol] | several | - | - | -
NI2t3pp: Nickle (Ni+2) transport out via proton antiport (periplasm) | Nickel [cytosol] + H+ [periplasm] -> H+ [cytosol] + Nickel [periplasm] | several | - | WP_010155327.1 or WP_010155643.1 or WP_010155952.1 | -
ZN2abcpp: Zinc (Zn+2) ABC transporter, efflux (periplasm) | ATP [cytosol] + H2O [cytosol] + Zinc [cytosol] -> ADP [cytosol] + H+ [cytosol] + Phosphate [cytosol] + Zinc [periplasm] | several | 3.6.3.5 | WP_010155381.1 | -
ZNabcpp: Zinc (Zn+2) transport via ABC system (periplasm) | ATP [cytosol] + H2O [cytosol] + Zinc [periplasm] -> ADP [cytosol] + H+ [cytosol] + Phosphate [cytosol] + Zinc [cytosol] | several | 3.6.3.5 | WP_010155217.1 and WP_010157849.1 and WP_040505580.1 | -
ZN2t3pp: Zinc (Zn+2) transport out via proton antiport (periplasm) | Zinc [cytosol] + H+ [periplasm] -> H+ [cytosol] + Zinc [periplasm] | several | - | WP_010155327.1 or WP_010155643.1 or WP_010155952.1 | -